Pathway: Folate transport and metabolism - Corynebacterium resistens
KEGG pathway crd04981
Organism: Corynebacterium resistens (Prokaryotes > Bacteria > Actinomycetota > Corynebacterium)
Derived from the reference map by orthology, which does not show that the pathway is active here.
Class: Organismal Systems > Digestive system

[Genes]
  CRES_1660: hypothetical protein [K01934; EC 6.3.3.2]
  folA (CRES_0357): Dihydrofolate reductase [K00287; EC 1.5.1.3]
  glyA (CRES_1602): serine hydroxymethyltransferase [K00600; EC 2.1.2.1]
  thyA (CRES_0358): Thymidylate synthase [K00560; EC 2.1.1.45]
  metH (CRES_1036): 5-methyltetrahydrofolate-homocysteinemethyltransferase [K00548; EC 2.1.1.13]
